Path2Models BMID000000141282: genome-scale metabolic model of Neosartorya fischeri (strain ATCC 1020 / DSM 3700 / FGSC A1164 / NRRL 181)
Generated automatically from KEGG and MetaCyc with the SuBliMinaL Toolbox for the Path2Models project (PMID 24180668). The file also holds 1228 placeholder transport steps without genes, one for each metabolite, which are not listed.

The model has 1271 reactions, 2398 metabolites and 960 genes. Metabolites by compartment: intracellular 1183, extracellular 1182, biomass 33.
The model assigns no subsystems; reactions are grouped by the KEGG pathway of their KEGG reaction, so a group may be only a fragment of its pathway. Arrows are two-way because the pipeline did not curate directions.

Subsystems (reactions, genes):
- Purine metabolism: 82, 92
- Pyrimidine metabolism: 60, 66
- Glycerophospholipid metabolism: 48, 42
- Arginine and proline metabolism: 47, 44
- Fatty acid biosynthesis: 45, 21
- Glycolysis / Gluconeogenesis: 41, 56
- Cysteine and methionine metabolism: 41, 32
- Pyruvate metabolism: 40, 50
- Glycine, serine and threonine metabolism: 39, 44
- Amino sugar and nucleotide sugar metabolism: 36, 63
- Tyrosine metabolism: 36, 30
- Valine, leucine and isoleucine degradation: 34, 41
- Tryptophan metabolism: 31, 31
- Starch and sucrose metabolism: 30, 69
- Alanine, aspartate and glutamate metabolism: 29, 30
- Galactose metabolism: 27, 31
- Fatty acid degradation: 27, 23
- Citrate cycle (TCA cycle): 26, 38
- Carbon fixation pathways in prokaryotes: 26, 46
- Steroid biosynthesis: 26, 27
- Phenylalanine, tyrosine and tryptophan biosynthesis: 26, 22
- Reactions with no subsystem: 25, 43
- One carbon pool by folate: 25, 16
- Methane metabolism: 24, 35
- Aminoacyl-tRNA biosynthesis: 24, 38
- Fatty acid elongation: 23, 17
- N-Glycan biosynthesis: 23, 30
- Glyoxylate and dicarboxylate metabolism: 22, 36
- Glutathione metabolism: 22, 34
- Valine, leucine and isoleucine biosynthesis: 22, 18
- Pentose phosphate pathway: 21, 28
- Sphingolipid metabolism: 21, 23
- Folate biosynthesis: 20, 12
- Fructose and mannose metabolism: 19, 25
- Inositol phosphate metabolism: 19, 19
- Propanoate metabolism: 19, 20
- Butanoate metabolism: 19, 33
- Carbon fixation in photosynthetic organisms: 18, 25
- Lysine degradation: 18, 23
- Terpenoid backbone biosynthesis: 18, 21
- Porphyrin and chlorophyll metabolism: 18, 17
- Pantothenate and CoA biosynthesis: 17, 25
- Ubiquinone and other terpenoid-quinone biosynthesis: 16, 13
- Glycerolipid metabolism: 15, 26
- Histidine metabolism: 15, 14
- Nicotinate and nicotinamide metabolism: 15, 12
- Cyanoamino acid metabolism: 14, 23
- Lysine biosynthesis: 14, 12
- Phenylalanine metabolism: 14, 22
- Vitamin B6 metabolism: 14, 7
- Biosynthesis of unsaturated fatty acids: 13, 18
- Nitrogen metabolism: 13, 17
- beta-Alanine metabolism: 13, 21
- Various types of N-glycan biosynthesis: 13, 20
- Pentose and glucuronate interconversions: 12, 16
- Sulfur metabolism: 12, 11
- Ether lipid metabolism: 12, 13
- Riboflavin metabolism: 11, 14
- Glycosylphosphatidylinositol(GPI)-anchor biosynthesis: 10, 18
- Biotin metabolism: 10, 12
- Selenocompound metabolism: 9, 8
- alpha-Linolenic acid metabolism: 8, 5
- Thiamine metabolism: 8, 4
- Isoquinoline alkaloid biosynthesis: 7, 12
- Taurine and hypotaurine metabolism: 7, 13
- Arachidonic acid metabolism: 7, 8
- Sesquiterpenoid and triterpenoid biosynthesis: 7, 5
- Caffeine metabolism: 6, 3
- Styrene degradation: 6, 10
- Streptomycin biosynthesis: 6, 13
- Lipoic acid metabolism: 6, 3
- Chloroalkane and chloroalkene degradation: 6, 9
- Ascorbate and aldarate metabolism: 5, 7
- Benzoate degradation: 5, 6
- Chlorocyclohexane and chlorobenzene degradation: 5, 6
- Synthesis and degradation of ketone bodies: 4, 9
- Betalain biosynthesis: 4, 4
- Tropane, piperidine and pyridine alkaloid biosynthesis: 4, 10
- Primary bile acid biosynthesis: 4, 2
- Steroid hormone biosynthesis: 4, 1
- Phenylpropanoid biosynthesis: 4, 13
- Geraniol degradation: 4, 5
- Aminobenzoate degradation: 3, 3
- D-Glutamine and D-glutamate metabolism: 3, 7
- Glucosinolate biosynthesis: 3, 3
- C5-Branched dibasic acid metabolism: 3, 6
- D-Arginine and D-ornithine metabolism: 3, 1
- Other types of O-glycan biosynthesis: 3, 4
- Glycosaminoglycan degradation: 3, 3
- Phosphonate and phosphinate metabolism: 3, 3
- Novobiocin biosynthesis: 2, 6
- Penicillin and cephalosporin biosynthesis: 2, 2
- Caprolactam degradation: 2, 2
- Peptidoglycan biosynthesis: 2, 1
- Glycosphingolipid biosynthesis - globo series: 2, 8
- Biosynthesis of siderophore group nonribosomal peptides: 2, 1
- Fluorobenzoate degradation: 2, 3
- Glycosphingolipid biosynthesis - ganglio series: 2, 2
- Polycyclic aromatic hydrocarbon degradation: 2, 7
- Retinol metabolism: 2, 4
- Atrazine degradation: 1, 1
- Indole alkaloid biosynthesis: 1, 1
- Tetracycline biosynthesis: 1, 1
- Aflatoxin biosynthesis: 1, 1
- Carotenoid biosynthesis: 1, 1
- Polyketide sugar unit biosynthesis: 1, 1
- Biosynthesis of vancomycin group antibiotics: 1, 1
- Linoleic acid metabolism: 1, 2
- Zeatin biosynthesis: 1, 1
- Toluene degradation: 1, 1
- Dioxin degradation: 1, 7
- Naphthalene degradation: 1, 7
- Butirosin and neomycin biosynthesis: 1, 6
- Biosynthesis of ansamycins: 1, 3
- Limonene and pinene degradation: 1, 3

Biomass reaction BIOMASS_REACTION: glycine + L-tyrosine zwitterion + L-aspartate(1-) + L-lysinium(1+) + L-threonine zwitterion + L-isoleucine zwitterion + L-leucine zwitterion + L-valine zwitterion + L-argininium(1+) + L-asparagine zwitterion + glutamate(1-) + L-glutamine zwitterion + L-proline + L-histidine zwitterion + L-alanine zwitterion + L-serine + L-cysteine zwitterion + L-methionine zwitterion + L-phenylalanine + L-tryptophan zwitterion + AMP + GMP(3-) + CMP + UMP(2-) + dAMP + dGMP(2-) + dCMP(2-) + dTMP + glycogen + ATP => ADP + phosphate + biomass